Organism: Capsella grandiflora
Source: CgrandifloraCyc enzyme list, placed on PMN pathways by enzyme name (computationally predicted pathway/genome database)

Reactions in order:
1. H+ + teasterone + NADPH + dioxygen => 7-oxateasterone + NADP+ + H2O (EC 1.14.13)
   no enzyme is linked to this step in the database
2. 7-oxateasterone => 7-oxatyphasterol
   no enzyme is linked to this step in the database
3. H+ + typhasterol + NADPH + dioxygen => 7-oxatyphasterol + NADP+ + H2O (EC 1.14.13)
   no enzyme is linked to this step in the database
4. campesterol => campest-4-en-3β-ol (EC 5.3.3.1)
   no enzyme is linked to this step in the database
5. campest-4-en-3β-ol + NAD+ => campest-4-en-3-one + NADH + H+ (EC 1.1.1.357)
   no enzyme is linked to this step in the database
6. H+ + campest-4-en-3-one + dioxygen + NADPH => (22α)-hydroxy-campest-4-en-3-one + H2O + NADP+ (EC 1.14.13)
   enzyme: campest-4-en-3-one hydroxylase, encoded by Cagra.3166s0045, Cagra.0926s0027
7. H+ + campesterol + dioxygen + NADPH => (22α)-hydroxy-campesterol + H2O + NADP+ (EC 1.14.13)
   enzyme: campesterol,NADPH:oxygen oxidoreductase, encoded by Cagra.3166s0045, Cagra.0926s0027
8. (22α)-hydroxy-campesterol + an oxidized electron carrier => (22α)-hydroxy-campest-4-en-3-one + a reduced two electron carrier (EC 1.1.99)
   no enzyme is linked to this step in the database
9. H+ + (22α)-hydroxy-campest-4-en-3-one + NADPH => (22S,24R)-22-hydroxy-5α-ergostan-3-one + NADP+ (EC 1.3.1)
   no enzyme is linked to this step in the database
   follows step 6
10. H+ + campest-4-en-3-one + NADPH => (5α)-campestan-3-one + NADP+ (EC 1.3.1)
   no enzyme is linked to this step in the database
   follows step 5
11. H+ + (5α)-campestan-3-one + dioxygen + NADPH => (22S,24R)-22-hydroxy-5α-ergostan-3-one + H2O + NADP+ (EC 1.14.13)
   no enzyme is linked to this step in the database
12. (22S,24R)-22-hydroxy-5α-ergostan-3-one + a reduced two electron carrier => 6-deoxocathasterone + an oxidized electron carrier (EC 1.1)
   no enzyme is linked to this step in the database
   follows step 9
13. (5α)-campestan-3-one + a reduced two electron carrier => campestanol + an oxidized electron carrier (EC 1.1)
   no enzyme is linked to this step in the database
   follows step 10
14. H+ + campestanol + dioxygen + NADPH => 6-deoxocathasterone + H2O + NADP+ (EC 1.14.13)
   enzyme: campestanol hydroxylase, encoded by Cagra.3166s0045, Cagra.0926s0027
15. 6-deoxocathasterone + dioxygen + a reduced two electron carrier => 6-deoxoteasterone + H2O + an oxidized electron carrier (EC 1.14.99)
   enzyme: 6-deoxocathasterone hydroxylase, encoded by Cagra.1504s0070
   follows step 12
16. 6-deoxoteasterone + an oxidized electron carrier => 3-dehydro-6-deoxoteasterone + a reduced two electron carrier (EC 1.1)
   no enzyme is linked to this step in the database
17. (22S,24R)-22-hydroxy-5α-ergostan-3-one + dioxygen + NADPH + H+ => 3-dehydro-6-deoxoteasterone + NADP+ + H2O (EC 1.14.13.112)
   enzyme: (22S)-22-hydroxy-5alpha-campestan-3-one C-23 hydroxylase, encoded by Cagra.0736s0010, Cagra.1695s0004
   follows step 9
18. H+ + (22α)-hydroxy-campest-4-en-3-one + NADPH + dioxygen => (22R,23R)-22,23-dihydroxy-campest-4-en-3-one + NADP+ + H2O (EC 1.14.13)
   enzyme: (22S)-22-hydroxy-campest-4-en-3-one C-23 hydroxylase, encoded by Cagra.0736s0010, Cagra.1695s0004
   follows step 8
19. H+ + (22α)-hydroxy-campesterol + NADPH + dioxygen => (22R,23R)-22,23-dihydroxycampesterol + NADP+ + H2O (EC 1.14.13)
   enzyme: (22S)-22-hydroxy-campesterol C-23 hydroxylase, encoded by Cagra.0736s0010, Cagra.1695s0004
   follows step 7
20. (22R,23R)-22,23-dihydroxycampesterol + an oxidized electron carrier => (22R,23R)-22,23-dihydroxy-campest-4-en-3-one + a reduced two electron carrier (EC 1.1.99)
   no enzyme is linked to this step in the database
21. (22R,23R)-22,23-dihydroxy-campest-4-en-3-one + a reduced two electron carrier => 3-dehydro-6-deoxoteasterone + an oxidized electron carrier (EC 1.1)
   no enzyme is linked to this step in the database
   follows step 18
22. 3-dehydro-6-deoxoteasterone + a reduced two electron carrier => 6-deoxotyphasterol + an oxidized electron carrier (EC 1.1)
   no enzyme is linked to this step in the database
   follows step 17, 16
23. a reduced two electron carrier + (22S,24R)-22-hydroxy-5α-ergostan-3-one => 3-epi-6-deoxocathasterone + an oxidized electron carrier (EC 1.1.99)
   no enzyme is linked to this step in the database
   follows step 9
24. H+ + 3-epi-6-deoxocathasterone + NADPH + dioxygen => 6-deoxotyphasterol + NADP+ + H2O (EC 1.14.13)
   enzyme: 3-epi-6-deoxocathasterone C-23 hydroxylase, encoded by Cagra.0736s0010, Cagra.1695s0004

Genes (5): Cagra.3166s0045, Cagra.0926s0027, Cagra.1504s0070, Cagra.0736s0010, Cagra.1695s0004

The pathway described above is: superpathway of C28 brassinosteroid biosynthesis

Identifier: PWY-6544
Sub-pathways: brassinosteroid biosynthesis II
Evidence in the reference record: experimental
References: PMID 17138693, 12529536

Summary (from the reference record of this pathway):
Brassinosteroids (BRs) are steroidal hormones that regulate the growth and development of plants. The most abundant and widely occurring BRs are C28 steroids, and among them, brassinolide (BL) is the most biologically active one. The biosynthesis pathway of BL was initially elucidated by extensive metabolic studies which suggested parallel-branched pathways, namely the early and late C-6 oxidation pathways (brassinosteroid biosynthesis I). In all plant species examined to date, the 6-deoxo intermediates are predominant indicating that the late C-6 oxidation branch is the main route. Following the identification and biochemical characterization of CYP P450s involved in BR biosynthesis, an early C-22 oxidation branch (brassinosteroid biosynthesis II) was proposed which was indicated to be the dominant route leading to BL biosynthesis. More recently, a new shortcut via C-23 hydroxylation following C-22 oxidation was demonstrated (brassinosteroid biosynthesis II). Additional modifications (for example, lactonization) of the intermediates have also been reported [PMID 18685225]. The BL biosynthesis pathway may be best represented as a grid where substantial interconnections between the different proposed routes exist [PMID 17138693, 12529536].
